Pathway: Phenylalanine, tyrosine and tryptophan biosynthesis - Pseudonocardia petroleophila
KEGG pathway ppel00400
Organism: Pseudonocardia petroleophila (Prokaryotes > Bacteria > Actinomycetota > Pseudonocardia)
Projected from a reference pathway through KEGG orthologs, so not all of it need apply to this organism.
Class: Metabolism > Amino acid metabolism

Shikimate pathway, phosphoenolpyruvate + erythrose-4P => chorismate (module M00022, partly present)
1. Phosphoenolpyruvate + D-Erythrose 4-phosphate => 2-Dehydro-3-deoxy-D-arabino-heptonate 7-phosphate. Phosphoenolpyruvate + D-Erythrose 4-phosphate + H2O <=> 2-Dehydro-3-deoxy-D-arabino-heptonate 7-phosphate + Orthophosphate (R01826, EC 2.5.1.54). Catalysed by 3-deoxy-7-phosphoheptulonate synthase: H6H00_03740, H6H00_27600.
2. 2-Dehydro-3-deoxy-D-arabino-heptonate 7-phosphate => 3-Dehydroquinate. 2-Dehydro-3-deoxy-D-arabino-heptonate 7-phosphate <=> 3-Dehydroquinate + Orthophosphate (R03083, EC 4.2.3.4). Catalysed by 3-dehydroquinate synthase: H6H00_22620.
3. 3-Dehydroquinate <=> 3-Dehydroshikimate. 3-Dehydroquinate <=> 3-Dehydroshikimate + H2O (R03084, EC 4.2.1.10). Catalysed by 3-dehydroquinate dehydratase II: aroQ (H6H00_22625).
4. 3-Dehydroshikimate <=> Shikimate. Reaction R02413. No gene is listed for this step.
5. Shikimate => Shikimate 3-phosphate. ATP + Shikimate <=> ADP + Shikimate 3-phosphate (R02412, EC 2.7.1.71). Catalysed by shikimate kinase: H6H00_22615.
6. Shikimate 3-phosphate <=> 5-O-(1-Carboxyvinyl)-3-phosphoshikimate. Phosphoenolpyruvate + Shikimate 3-phosphate <=> Orthophosphate + 5-O-(1-Carboxyvinyl)-3-phosphoshikimate (R03460, EC 2.5.1.19). Catalysed by 3-phosphoshikimate 1-carboxyvinyltransferase: aroA (H6H00_13445).
7. 5-O-(1-Carboxyvinyl)-3-phosphoshikimate => Chorismate. 5-O-(1-Carboxyvinyl)-3-phosphoshikimate <=> Chorismate + Orthophosphate (R01714, EC 4.2.3.5). Catalysed by chorismate synthase: aroC (H6H00_22605).

Tryptophan biosynthesis, chorismate => tryptophan (module M00023, partly present)
1. Chorismate => Anthranilate. Chorismate + Ammonia <=> Anthranilate + Pyruvate + H2O (R00985, EC 4.1.3.27). Catalysed by anthranilate synthase component I: H6H00_27200. Alternatively: Chorismate + L-Glutamine <=> Anthranilate + Pyruvate + L-Glutamate (R00986, EC 4.1.3.27). Catalysed by anthranilate synthase component I: H6H00_27200.
2. Anthranilate <=> N-(5-Phospho-D-ribosyl)anthranilate. N-(5-Phospho-D-ribosyl)anthranilate + Diphosphate <=> Anthranilate + 5-Phospho-alpha-D-ribose 1-diphosphate (R01073, EC 2.4.2.18). Catalysed by anthranilate phosphoribosyltransferase: trpD (H6H00_27710).
3. N-(5-Phospho-D-ribosyl)anthranilate <=> 1-(2-Carboxyphenylamino)-1-deoxy-D-ribulose 5-phosphate (R03509, EC 5.3.1.24). Catalysed by phosphoribosyl isomerase A: priA (H6H00_27235).
4. 1-(2-Carboxyphenylamino)-1-deoxy-D-ribulose 5-phosphate <=> Indoleglycerol phosphate. 1-(2-Carboxyphenylamino)-1-deoxy-D-ribulose 5-phosphate <=> Indoleglycerol phosphate + CO2 + H2O (R03508, EC 4.1.1.48). Catalysed by indole-3-glycerol phosphate synthase: trpC (H6H00_27190).
5. Indoleglycerol phosphate <=> L-Tryptophan. L-Serine + Indoleglycerol phosphate <=> L-Tryptophan + D-Glyceraldehyde 3-phosphate + H2O (R02722, EC 4.2.1.20). Catalysed by tryptophan synthase alpha chain: H6H00_27180; tryptophan synthase beta chain: trpB (H6H00_27185); tryptophan synthase beta chain: H6H00_22880.

Phenylalanine biosynthesis, chorismate => phenylpyruvate => phenylalanine (module M00024, partly present)
1. Chorismate <=> Prephenate (R01715, EC 5.4.99.5). Catalysed by chorismate mutase: H6H00_12580.
2. Prephenate => Phenylpyruvate. Prephenate <=> Phenylpyruvate + H2O + CO2 (R01373, EC 4.2.1.51). Catalysed by prephenate dehydratase: pheA (H6H00_07750).
3. Phenylpyruvate <=> L-Phenylalanine. L-Phenylalanine + 2-Oxoglutarate <=> Phenylpyruvate + L-Glutamate (R00694, EC 2.6.1.9). Catalysed by histidinol-phosphate aminotransferase: hisC (H6H00_07310), H6H00_26605, H6H00_27260.

Tyrosine biosynthesis, chorismate => HPP => tyrosine (module M00025, partly present)
1. Chorismate <=> Prephenate. Reaction R01715 (H6H00_12580), as in step 1 of module M00024.
2. Prephenate <=> 3-(4-Hydroxyphenyl)pyruvate. Prephenate + NAD+ <=> 3-(4-Hydroxyphenyl)pyruvate + CO2 + NADH + H+ (R01728, EC 1.3.1.12). Catalysed by prephenate dehydrogenase: H6H00_06830.
3. 3-(4-Hydroxyphenyl)pyruvate <=> L-Tyrosine. L-Tyrosine + 2-Oxoglutarate <=> 3-(4-Hydroxyphenyl)pyruvate + L-Glutamate (R00734, EC 2.6.1.9). Catalysed by histidinol-phosphate aminotransferase: hisC, H6H00_26605, H6H00_27260.

Further reactions
- L-Arogenate => L-Phenylalanine. L-Arogenate <=> L-Phenylalanine + H2O + CO2 (R00691, EC 4.2.1.51). Catalysed by prephenate dehydratase: pheA.
- Indoleglycerol phosphate <=> Indole. Indoleglycerol phosphate <=> Indole + D-Glyceraldehyde 3-phosphate (R02340, EC 4.2.1.20). Catalysed by tryptophan synthase alpha chain: H6H00_27180; tryptophan synthase beta chain: trpB; tryptophan synthase beta chain: H6H00_22880.
- Indole => L-Tryptophan. L-Serine + Indole <=> L-Tryptophan + H2O (R00674, EC 4.2.1.20). Catalysed by tryptophan synthase alpha chain: H6H00_27180; tryptophan synthase beta chain: trpB; tryptophan synthase beta chain: H6H00_22880.

Compounds on the reference map, across all species
Phosphoenolpyruvate; L-Tryptophan; L-Phenylalanine; L-Tyrosine; Anthranilate; 5-Phospho-alpha-D-ribose 1-diphosphate; Phenylpyruvate; 3,4-Dihydroxybenzoate; Chorismate; Prephenate; D-Erythrose 4-phosphate; Quinate; D-Fructose 1,6-bisphosphate; L-Aspartate 4-semialdehyde; Indole; Shikimate; 3-Hydroxybenzoate; L-Arogenate; 3-Dehydroquinate; D-Fructose 1-phosphate; 3-(4-Hydroxyphenyl)pyruvate; 5-O-(1-Carboxyvinyl)-3-phosphoshikimate; 1-(2-Carboxyphenylamino)-1-deoxy-D-ribulose 5-phosphate; 3-Dehydroshikimate; Shikimate 3-phosphate; Indoleglycerol phosphate; N-(5-Phospho-D-ribosyl)anthranilate; 2-Dehydro-3-deoxy-D-arabino-heptonate 7-phosphate; 6-Deoxy-5-ketofructose 1-phosphate; 2-Amino-3,7-dideoxy-D-threo-hept-6-ulosonic acid; L-Homophenylalanine; 2-Oxo-4-phenylbutyric acid; 2-Benzylmalic acid; 3-Benzylmalic acid; (4R,5R)-4,5-Dihydroxycyclohexa-1(6),2-diene-1-carboxylate

Related pathways
- Glycolysis / Gluconeogenesis; Pentose phosphate pathway; Ubiquinone and other terpenoid-quinone biosynthesis; Tyrosine metabolism; Phenylalanine metabolism; Benzoate degradation; Tryptophan metabolism; Carbon fixation by Calvin cycle; Folate biosynthesis; Biosynthesis of siderophore group nonribosomal peptides; Biosynthesis of enediyne antibiotics
